# Base excision repair - Sulfurimonas denitrificans
KEGG pathway tdn03410
Organism: Sulfurimonas denitrificans (Prokaryotes > Bacteria > Campylobacterota > Sulfurimonas)
The steps and any description are KEGG's general ones. This genome's genes are matched to them by orthology.
Class: Genetic Information Processing > Replication and repair

Base excision repair (BER) is the predominant DNA damage repair pathway for the processing of small base lesions, derived from oxidation and alkylation damages. BER is normally defined as DNA repair initiated by lesion-specific DNA glycosylases and completed by either of the two sub-pathways: short-patch BER where only one nucleotide is replaced and long-patch BER where 2-13 nucleotides are replaced. Each sub-pathway of BER relies on the formation of protein complexes that assemble at the site of the DNA lesion and facilitate repair in a coordinated fashion. This process of complex formation appears to provide an increase in specificity and efficiency to the BER pathway, thereby facilitating the maintenance of genome integrity by preventing the accumulation of highly toxic repair intermediates.

Genes:
Suden_0516: Endonuclease III/Nth [K10773; EC 3.2.2.-, 4.2.99.18]
Suden_1562: Uracil-DNA glycosylase [K03648; EC 3.2.2.27]
Suden_0963: Uracil-DNA glycosylase superfamily [K21929; EC 3.2.2.27]
Suden_1835: Endonuclease IV [K01151; EC 3.1.21.2]
Suden_2081: exonuclease RecJ [K07462; EC 3.1.-.-]
Suden_1344: DNA ligase (NAD+) [K01972; EC 6.5.1.2]
